# Protein homeostasis > proteolysis > metallopeptidase activities > aminopeptidase activities > M18-class aspartyl aminopeptidase (DAP)

Organism: Eragrostis curvula
Source: MapMan bin assignment (PLAZA 5.0)

Genes assigned to this bin (2):
- EJB05_02944
- EJB05_18970

Identifier: 19.4.5.6.4
Parent bin: Protein homeostasis > proteolysis > metallopeptidase activities > aminopeptidase activities
